One subsystem of Path2Models BMID000000141392, a genome-scale metabolic model of Trichoplax adhaerens: 41 reactions and 42 genes.
The model assigns no subsystems; reactions are grouped by the KEGG pathway of their KEGG reaction, so a group may be only a fragment of its pathway. Arrows are two-way because the pipeline did not curate directions.

1. CDP-diacylglycerol:myo-inositol 3-phosphatidyltransferase, EC 2.7.8.11
   H(+) + CMP + a 1-phosphatidyl-1D-myo-inositol <-> myo-inositol + a CDP-diacylglycerol  (intracellular)
   Genes: TRIADDRAFT_28979

2. CTP:phosphatidate cytidyltransferase, EC 2.7.7.41
   H(+) + diphosphate(3-) + a CDP-diacylglycerol <-> H(+) + a 1,2-diacylglycerol-3-phosphate + CTP(3-)  (intracellular)
   Genes: TRIADDRAFT_50693

3. 1,2-diacyl-sn-glycerol 3-phosphate phosphohydrolase, EC 3.1.3.4, 3.1.3.81
   1,2-diacyl-sn-glycerol + phosphate <-> a 1,2-diacylglycerol-3-phosphate + H2O  (intracellular)
   Genes: TRIADDRAFT_64077 or TRIADDRAFT_64321 or TRIADDRAFT_21777 or TRIADDRAFT_32945 or TRIADDRAFT_52046

4. acyl-CoA:1-acyl-sn-glycerol-3-phosphate 2-O-acyltransferase, EC 2.3.1.51
   a 1,2-diacylglycerol-3-phosphate + CoA <-> 1-acyl-sn-glycerol 3-phosphate + acyl-CoA  (intracellular)
   Genes: TRIADDRAFT_52645 or TRIADDRAFT_53227 or TRIADDRAFT_56473

5. acyl-CoA:sn-glycerol-3-phosphate 1-O-acyltransferase, EC 2.3.1.15
   CoA + 1-acyl-sn-glycerol 3-phosphate <-> acyl-CoA + sn-glycerol 3-phosphate(2-)  (intracellular)
   Genes: TRIADDRAFT_50933

6. Acyl-CoA:glycerone-phosphate O-acyltransferase, EC 2.3.1.42
   CoA + 1-acylglycerone 3-phosphate <-> acyl-CoA + glycerone phosphate  (intracellular)
   Genes: TRIADDRAFT_57210

7. Acyl-CoA:1-acyl-sn-glycero-3-phosphocholine O-acyltransferase, EC 2.3.1.23, 2.3.1.51
   a 1,2-diacyl-sn-glycero-3-phosphocholine + CoA <-> acyl-CoA + 1-acylglycerophosphocholine  (intracellular)
   Genes: TRIADDRAFT_57453 or TRIADDRAFT_63570

8. Phosphatidylcholine 2-acylhydrolase, EC 3.1.1.4
   H(+) + fatty acid anion + 1-acylglycerophosphocholine <-> H(+) + a 1,2-diacyl-sn-glycero-3-phosphocholine + H2O  (intracellular)
   Genes: TRIADDRAFT_25131 or TRIADDRAFT_34400 or TRIADDRAFT_60284 or TRIADDRAFT_63140

9. R07377, EC 2.7.8.-
   3-sn-phosphatidyl-L-serine + choline <-> a 1,2-diacyl-sn-glycero-3-phosphocholine + L-serine  (intracellular)
   Genes: TRIADDRAFT_33936

10. CDP-choline:1,2-diacyl-sn-glycerol cholinephosphotransferase, EC 2.7.8.2
   H(+) + a 1,2-diacyl-sn-glycero-3-phosphocholine + CMP <-> CDP-choline(1-) + 1,2-diacyl-sn-glycerol  (intracellular)
   Genes: TRIADDRAFT_19734

11. ATP:1,2-diacylglycerol 3-phosphotransferase, EC 2.7.1.107
   H(+) + a 1,2-diacylglycerol-3-phosphate + ADP <-> ATP + 1,2-diacyl-sn-glycerol  (intracellular)
   Genes: TRIADDRAFT_21777 or TRIADDRAFT_32945 or TRIADDRAFT_52046 or TRIADDRAFT_64077 or TRIADDRAFT_64321

12. CDPethanolamine:1,2-diacylglycerol ethanolaminephosphotransferase, EC 2.7.8.1
   H(+) + CMP + sn-glycero-3-phosphoethanolamine zwitterion <-> CDP-ethanolamine(1-) + 1,2-diacyl-sn-glycerol  (intracellular)
   Genes: TRIADDRAFT_19734

13. CTP:1,2-diacyl-sn-glycerol 3-phosphotransferase, EC 2.7.1.174
   H(+) + a 1,2-diacylglycerol-3-phosphate + CDP <-> 1,2-diacyl-sn-glycerol + CTP(3-)  (intracellular)
   Genes: TRIADDRAFT_21777 or TRIADDRAFT_32945 or TRIADDRAFT_52046 or TRIADDRAFT_64077 or TRIADDRAFT_64321

14. CTP:choline-phosphate cytidylyltransferase, EC 2.7.7.15
   H(+) + choline phosphate + CTP(3-) <-> H(+) + diphosphate(3-) + CDP-choline(1-)  (intracellular)
   Genes: TRIADDRAFT_19832

15. CTP:ethanolamine-phosphate cytidylyltransferase, EC 2.7.7.14
   H(+) + diphosphate(3-) + CDP-ethanolamine(1-) <-> H(+) + phosphoethanolamine + CTP(3-)  (intracellular)
   Genes: TRIADDRAFT_53627

16. ATP:ethanolamine O-phosphotransferase, EC 2.7.1.82
   H(+) + phosphoethanolamine + ADP <-> ethanolamine + ATP  (intracellular)
   Genes: TRIADDRAFT_51652 or TRIADDRAFT_51956

17. Phosphatidylethanolamine phosphatidohydrolase, EC 3.1.4.4
   H2O + sn-glycero-3-phosphoethanolamine zwitterion <-> a 1,2-diacylglycerol-3-phosphate + ethanolamine  (intracellular)
   Genes: TRIADDRAFT_18345

18. Phosphatidylcholine phosphatidohydrolase, EC 3.1.4.4
   H(+) + a 1,2-diacylglycerol-3-phosphate + choline <-> a 1,2-diacyl-sn-glycero-3-phosphocholine + H2O  (intracellular)
   Genes: TRIADDRAFT_18345

19. S-Adenosyl-L-methionine:phosphatidyl-N-dimethylethanolamine N-methyltransferase, EC 2.1.1.16, 2.1.1.71
   H(+) + a 1,2-diacyl-sn-glycero-3-phosphocholine + S-adenosyl-L-homocysteine <-> S-adenosyl-L-methionine + phosphatidyl-N,N-dimethylethanolamine  (intracellular)
   Genes: TRIADDRAFT_19455

20. S-Adenosyl-L-methionine:phosphatidyl-N-methylethanolamine N-methyltransferase, EC 2.1.1.16, 2.1.1.71
   H(+) + S-adenosyl-L-homocysteine + phosphatidyl-N,N-dimethylethanolamine <-> S-adenosyl-L-methionine + phosphatidyl-N-methylethanolamine  (intracellular)
   Genes: TRIADDRAFT_19455

21. S-Adenosyl-L-methionine:phosphatidylethanolamine N-methyltransferase, EC 2.1.1.17
   H(+) + S-adenosyl-L-homocysteine + phosphatidyl-N-methylethanolamine <-> S-adenosyl-L-methionine + sn-glycero-3-phosphoethanolamine zwitterion  (intracellular)
   Genes: TRIADDRAFT_19455

22. Phosphatidylethanolamine 2-acylhydrolase, EC 3.1.1.4
   H2O + sn-glycero-3-phosphoethanolamine zwitterion <-> H(+) + fatty acid anion + 1-acyl-sn-glycero-3-phosphoethanolamine  (intracellular)
   Genes: TRIADDRAFT_25131 or TRIADDRAFT_34400 or TRIADDRAFT_60284 or TRIADDRAFT_63140

23. 1-Acyl-sn-glycero-3-phosphoethanolamine aldehydohydrolase, EC 3.1.1.5
   H2O + 1-acyl-sn-glycero-3-phosphoethanolamine <-> H(+) + sn-glycero-3-phosphoethanolamine zwitterion + fatty acid anion  (intracellular)
   Genes: TRIADDRAFT_10294

24. L-2-Lysophosphatidylethanolamine aldehydohydrolase, EC 3.1.1.5
   H2O + 2-acyl-sn-glycero-3-phosphoethanolamine <-> sn-glycero-3-phosphoethanolamine zwitterion + fatty acid anion  (intracellular)
   Genes: TRIADDRAFT_10294 or TRIADDRAFT_63333

25. R02744, EC 3.1.1.5
   H2O + 2-acylglycerophosphocholine <-> H(+) + L-alpha-glycerophosphocholine + fatty acid anion  (intracellular)
   Genes: TRIADDRAFT_10294 or TRIADDRAFT_63333

26. 1-Acyl-sn-glycero-3-phosphocholine acylhydrolase, EC 3.1.1.4, 3.1.1.5
   H2O + 1-acylglycerophosphocholine <-> L-alpha-glycerophosphocholine + fatty acid anion  (intracellular)
   Genes: TRIADDRAFT_10294 or TRIADDRAFT_59600 or TRIADDRAFT_59602

27. Acyl-CoA:1-acyl-sn-glycero-3-phosphoethanolamine O-acyltransferase, EC 2.3.1.23, 2.3.1.51
   CoA + sn-glycero-3-phosphoethanolamine zwitterion <-> acyl-CoA + 1-acyl-sn-glycero-3-phosphoethanolamine  (intracellular)
   Genes: TRIADDRAFT_57453

28. acyl-CoA:1-acyl-sn-glycero-3-phosphoinositol O-acyltransferase, EC 2.3.1.-, 2.3.1.51
   CoA + a 1-phosphatidyl-1D-myo-inositol <-> acyl-CoA + 1-acylglycerophosphoinositol  (intracellular)
   Genes: TRIADDRAFT_21100 or TRIADDRAFT_52645 or TRIADDRAFT_56473

29. R09037, EC 2.3.1.-
   CoA + a cardiolipin <-> a monolysocardiolipin + acyl-CoA  (intracellular)
   Genes: TRIADDRAFT_52645 or TRIADDRAFT_55390

30. acyl-CoA:1-acyl-sn-glycero-3-phosphoglycerol O-acyltransferase, EC 2.3.1.-, 2.3.1.51
   CoA + sn-glycerol 3-phosphate(2-) <-> acyl-CoA + 1-acyl-sn-glycero-3-phosphoglycerol  (intracellular)
   Genes: TRIADDRAFT_52645 or TRIADDRAFT_63570

31. acyl-CoA:1-acyl-sn-glycero-3-phosphoserine O-acyltransferase, EC 2.3.1.-, 2.3.1.51
   CoA + 3-sn-phosphatidyl-L-serine <-> 1-acyl-sn-glycero-3-phosphoserine + acyl-CoA  (intracellular)
   Genes: TRIADDRAFT_57453

32. Phsophatidyl-L-serine carboxy-lyase, EC 4.1.1.65
   H(+) + 3-sn-phosphatidyl-L-serine <-> CO(2) + sn-glycero-3-phosphoethanolamine zwitterion  (intracellular)
   Genes: TRIADDRAFT_22345

33. L-1-phosphatidylethanolamine:L-serine phosphatidyltransferase, EC 2.7.8.29
   ethanolamine + 3-sn-phosphatidyl-L-serine <-> sn-glycero-3-phosphoethanolamine zwitterion + L-serine  (intracellular)
   Genes: TRIADDRAFT_22345

34. sn-Glycerol-3-phosphate:NAD+ 2-oxidoreductase, EC 1.1.1.261, 1.1.1.8, 1.1.1.94
   H(+) + NADH(2-) + glycerone phosphate <-> sn-glycerol 3-phosphate(2-) + NAD(+)  (intracellular)
   Genes: TRIADDRAFT_38307

35. sn-Glycerol-3-phosphate:(acceptor) 2-oxidoreductase, EC 1.1.5.3, 1.1.99.5
   H(+) + sn-glycerol 3-phosphate(2-) + FAD <-> H(+) + FADH2 + glycerone phosphate  (intracellular)
   Genes: TRIADDRAFT_64277

36. CDP-diacylglycerol:sn-glycerol-3-phosphate 3-phosphatidyltransferase, EC 2.7.8.5
   H(+) + CMP + 3-(3-sn-phosphatidyl)-sn-glycerol 1-phosphate <-> a CDP-diacylglycerol + sn-glycerol 3-phosphate(2-)  (intracellular)
   Genes: TRIADDRAFT_53658

37. CDP-diacylglycerol:phosphatidylglycerol 3-phosphatidyltransferase, EC 2.7.8.-, 2.7.8.5
   H(+) + CMP + a cardiolipin <-> a CDP-diacylglycerol + sn-glycerol 3-phosphate(2-)  (intracellular)
   Genes: TRIADDRAFT_33397

38. R07390, EC 2.7.8.-
   alditol + a cardiolipin <-> 2 sn-glycerol 3-phosphate(2-)  (intracellular)
   Genes: TRIADDRAFT_33397

39. ATP:choline phosphotransferase, EC 2.7.1.32
   H(+) + choline phosphate + ADP <-> ATP + choline  (intracellular)
   Genes: TRIADDRAFT_51956

40. Acetylcholine aectylhydrolase, EC 3.1.1.7, 3.1.1.8
   H2O + acetylcholine <-> H(+) + acetate + choline  (intracellular)
   Genes: TRIADDRAFT_1836 or TRIADDRAFT_1914 or TRIADDRAFT_31923 or TRIADDRAFT_32085 or TRIADDRAFT_61121

41. Phosphocholine phosphohydrolase, EC 2.7.7.15, 3.1.3.75
   H2O + choline phosphate <-> phosphate + choline  (intracellular)
   Genes: TRIADDRAFT_51956

Genes: TRIADDRAFT_64077, TRIADDRAFT_64321, TRIADDRAFT_21777, TRIADDRAFT_32945, TRIADDRAFT_52046, TRIADDRAFT_52645, TRIADDRAFT_53227, TRIADDRAFT_56473, TRIADDRAFT_50933, TRIADDRAFT_28979, TRIADDRAFT_33936, TRIADDRAFT_57210, TRIADDRAFT_57453, TRIADDRAFT_63570, TRIADDRAFT_19734, TRIADDRAFT_19832, TRIADDRAFT_51956, TRIADDRAFT_1836, TRIADDRAFT_1914, TRIADDRAFT_31923, TRIADDRAFT_32085, TRIADDRAFT_61121, TRIADDRAFT_53627, TRIADDRAFT_51652, TRIADDRAFT_25131, TRIADDRAFT_34400, TRIADDRAFT_60284, TRIADDRAFT_63140, TRIADDRAFT_18345, TRIADDRAFT_38307, TRIADDRAFT_64277, TRIADDRAFT_10294, TRIADDRAFT_63333, TRIADDRAFT_50693, TRIADDRAFT_22345, TRIADDRAFT_59600, TRIADDRAFT_59602, TRIADDRAFT_19455, TRIADDRAFT_53658, TRIADDRAFT_33397, TRIADDRAFT_21100, TRIADDRAFT_55390

Subsystem: Glycerophospholipid metabolism